Lysine degradation in unclassified Roseburia (metagenomic species pangenome msp_0440)
Subsystem of Gut microbiome atlas model msp_0440, a genome-scale metabolic model of unclassified Roseburia (metagenomic species pangenome msp_0440). It holds 4 reactions.
The model file names no subsystems; reactions are grouped by the subsystem or pathway that their identifiers have in BiGG, VMH, KEGG or MetaCyc, so a group may be only a fragment of its pathway.

1. L-Lysine carboxy-lyase, EC 4.1.1.18
   L-Lysine + H+ → CO2 + Cadaverine  (cytosol)

2. Butanoyl-CoA:acetoacetate CoA-transferase, EC 2.8.3.9
   Butyryl-CoA + Acetoacetate ⇌ Butyrate + Acetoacetyl-CoA  (cytosol)

3. 4-Trimethylammoniobutanal:NAD+ 1-oxidoreductase, EC 1.2.1.3, 1.2.1.47
   H2O + NAD + 4-Trimethylammoniobutanal → NADH + 2 H+ + gamma-butyrobetaine  (cytosol)

4. 5,10-Methylenetetrahydrofolate:glycine hydroxymethyltransferase, EC 2.1.2.1, 4.1.2.-
   Glycine + 4-Trimethylammoniobutanal ⇌ 3-Hydroxy-N6,N6,N6-trimethyl-L-lysine  (cytosol)